AGORA2 Providencia rustigianii DSM 4541: Purine catabolism
Organism: Providencia rustigianii DSM 4541
10 reactions and 22 genes.
Reactions are grouped by the subsystem they have in other AGORA2 strains.

1. 5aizc decarboxylase, EC 4.1.1.21
   5-amino-1-(5-phospho-D-ribosyl)imidazole-4-carboxylate + H+ → 5-amino-1-(5-phospho-D-ribosyl)imidazole + CO2  (cytoplasm)
   Genes: (500637.6.peg.2050 and 500637.6.peg.2051) or (500637.6.peg.6315 and 500637.6.peg.6316)

2. Adenosine Deaminase, EC 3.5.4.4
   Adenosine + H2O + H+ → Inosine + Ammonium  (cytoplasm)
   Genes: 500637.6.peg.3224 or 500637.6.peg.3723

3. Purine-Nucleoside Phosphorylase (Inosine), EC 2.4.2.1, 2.4.2.15
   Inosine + phosphate ⇌ Hypoxanthine + alpha-D-Ribose 1-phosphate  (cytoplasm)
   Genes: 500637.6.peg.3209 or 500637.6.peg.335 or 500637.6.peg.3738 or 500637.6.peg.6754

4. Purine-Nucleoside Phosphorylase (Deoxyinosine), EC 2.4.2.1, 2.4.2.4
   Deoxyinosine + phosphate ⇌ 2-Deoxy-D-ribose 1-phosphate + Hypoxanthine  (cytoplasm)
   Genes: 500637.6.peg.3209 or 500637.6.peg.335 or 500637.6.peg.3738 or 500637.6.peg.6754

5. Purine-Nucleoside Phosphorylase (Deoxyadenosine), EC 2.4.2.1
   2-deoxyadenosine + phosphate ⇌ 2-Deoxy-D-ribose 1-phosphate + Adenine  (cytoplasm)
   Genes: 500637.6.peg.3209 or 500637.6.peg.335 or 500637.6.peg.3738 or 500637.6.peg.6754

6. Purine-Nucleoside Phosphorylase (Deoxyguanosine), EC 2.4.2.1, 2.4.2.4
   Deoxyguanosine + phosphate ⇌ 2-Deoxy-D-ribose 1-phosphate + Guanine  (cytoplasm)
   Genes: 500637.6.peg.3209 or 500637.6.peg.335 or 500637.6.peg.3738 or 500637.6.peg.6754

7. Purine-Nucleoside Phosphorylase (Guanosine), EC 2.4.2.1, 2.4.2.15
   Guanosine + phosphate ⇌ Guanine + alpha-D-Ribose 1-phosphate  (cytoplasm)
   Genes: 500637.6.peg.3209 or 500637.6.peg.335 or 500637.6.peg.3738 or 500637.6.peg.6754

8. adenosine hydrolase, EC 3.2.2.8
   Adenosine + H2O → Adenine + D-ribose  (cytoplasm)
   Genes: 500637.6.peg.249 or 500637.6.peg.2555 or 500637.6.peg.6543 or 500637.6.peg.6833

9. 5-Nucleotidase (IMP), EC 3.1.3.5, 3.1.3.99
   H2O + IMP → Inosine + phosphate  (cytoplasm)
   Genes: 500637.6.peg.1831 or 500637.6.peg.2034 or 500637.6.peg.5717 or 500637.6.peg.6332

10. xanthine phosphoribosyltransferase, EC 2.4.2.22, 2.4.2.8
   5-Phospho-alpha-D-ribose 1-diphosphate + Xanthine → Diphosphate + Xanthosine 5-phosphate  (cytoplasm)
   Genes: 500637.6.peg.1979 or 500637.6.peg.296 or 500637.6.peg.6387 or 500637.6.peg.6496